# ENSRNOP00000050029
Organism: Rattus norvegicus (translated from human by orthology)
Identifier: ENSRNOP00000050029

Regulation collected from pathway and interaction resources:
1. Phosphorylation at Ser427 by Cdk1 [KEA, SIGNOR; PMID 17570479, 15037602]; Ccnb1 [SIGNOR; PMID 15037602]
2. Phosphorylation at Ser441 by Cdk1 [PhosphoSite, SIGNOR; PMID 15037602]; Ccnb1 [SIGNOR; PMID 15037602]; Cdk2 [KEA, PhosphoSite; PMID 17570479]